Organism: Aegilops tauschii
Source: MapMan bin assignment (PLAZA 5.0)

Catalytic component DPMS1 (1):
AET5Gv21120700

Membrane-anchor component DPMS2 (1):
AET4Gv20156100

Membrane-anchor component DPMS3 (1):
AET3Gv20215500

MapMan bin: Protein modification > glycosylation > N-linked glycosylation > DPMS dolichol-phosphate-mannose synthase complex
Identifier: 18.1.1.2
Parent bin: Protein modification > glycosylation > N-linked glycosylation
Child terms with annotated genes: Protein modification > glycosylation > N-linked glycosylation > DPMS dolichol-phosphate-mannose synthase complex > catalytic component DPMS1 (1); Protein modification > glycosylation > N-linked glycosylation > DPMS dolichol-phosphate-mannose synthase complex > membrane-anchor component DPMS2 (1); Protein modification > glycosylation > N-linked glycosylation > DPMS dolichol-phosphate-mannose synthase complex > membrane-anchor component DPMS3 (1)
